# Alanine, aspartate and glutamate metabolism - Streptomyces griseochromogenes
KEGG pathway sgs00250
Organism: Streptomyces griseochromogenes (Prokaryotes > Bacteria > Actinomycetota > Streptomyces)
Derived from the reference map by orthology, which does not show that the pathway is active here.
Class: Metabolism > Amino acid metabolism

GABA (gamma-Aminobutyrate) shunt (module M00027, complete in this genome)
Step 1: L-Glutamate => 4-Aminobutanoate. L-Glutamate <=> 4-Aminobutanoate + CO2 (R00261, EC 4.1.1.15). Catalysed by glutamate decarboxylase: AVL59_40415, AVL59_02725.
Step 2: 4-Aminobutanoate <=> Succinate semialdehyde. 4-Aminobutanoate + 2-Oxoglutarate <=> Succinate semialdehyde + L-Glutamate (R01648, EC 2.6.1.19). Catalysed by 4-aminobutyrate aminotransferase: AVL59_13605; 4-aminobutyrate aminotransferase / (S)-3-amino-2-methylpropionate transaminase / 5-aminovalerate transaminase: AVL59_09475.
Step 3: Succinate semialdehyde => Succinate. Succinate semialdehyde + NAD+ + H2O <=> Succinate + NADH + H+ (R00713, EC 1.2.1.16). Catalysed by succinate-semialdehyde dehydrogenase / glutarate-semialdehyde dehydrogenase: gabD2 (AVL59_04655), gabD2 (AVL59_31360), AVL59_31490, AVL59_39930. Alternatively: Succinate semialdehyde + NADP+ + H2O <=> Succinate + NADPH + H+ (R00714, EC 1.2.1.16, 1.2.1.79). Catalysed by succinate-semialdehyde dehydrogenase / glutarate-semialdehyde dehydrogenase: gabD2, AVL59_31490, AVL59_39930.

Further reactions
L-Glutamate <=> Ammonia + 2-Oxoglutarate. L-Glutamate + NAD+ + H2O <=> 2-Oxoglutarate + Ammonia + NADH + H+ (R00243, EC 1.4.1.2, 1.4.1.3). Catalysed by glutamate dehydrogenase (NAD(P)+): AVL59_15235; glutamate dehydrogenase: AVL59_42725.
L-Glutamate <=> Ammonia + 2-Oxoglutarate. L-Glutamate + NADP+ + H2O <=> 2-Oxoglutarate + Ammonia + NADPH + H+ (R00248, EC 1.4.1.13, 1.4.1.3). Catalysed by glutamate dehydrogenase (NAD(P)+): AVL59_15235; glutamate synthase (NADPH) large chain: AVL59_37125; glutamate synthase (NADPH) small chain: gltD (AVL59_37120), gltD (AVL59_36770).
L-Glutamine + 2-Oxoglutarate => L-Glutamate. 2 L-Glutamate + NADP+ <=> L-Glutamine + 2-Oxoglutarate + NADPH + H+ (R00114, EC 1.4.1.13). Catalysed by glutamate synthase (NADPH) large chain: AVL59_37125; glutamate synthase (NADPH) small chain: gltD.
L-Glutamate => L-Glutamine. ATP + L-Glutamate + Ammonia <=> ADP + Orthophosphate + L-Glutamine (R00253, EC 6.3.1.2). Catalysed by glutamine synthetase: AVL59_34650, AVL59_13415, AVL59_38015, AVL59_38095, AVL59_38230.
L-Glutamine => Ammonia + L-Glutamate. L-Glutamine + H2O <=> L-Glutamate + Ammonia (R00256, EC 3.5.1.2, 6.3.5.5). Catalysed by glutaminase: AVL59_28160; carbamoyl-phosphate synthase large subunit: AVL59_33880; carbamoyl-phosphate synthase small subunit: AVL59_33885; phosphoribosylformylglycinamidine synthase subunit PurQ / glutaminase: AVL59_46315.
L-Glutamine => Carbamoyl phosphate. 2 ATP + L-Glutamine + HCO3- + H2O <=> 2 ADP + Orthophosphate + L-Glutamate + Carbamoyl phosphate (R00575, EC 6.3.5.5). Catalysed by carbamoyl-phosphate synthase large subunit: AVL59_33880; carbamoyl-phosphate synthase small subunit: AVL59_33885.
L-Glutamine => D-Glucosamine 6-phosphate. L-Glutamine + D-Fructose 6-phosphate <=> L-Glutamate + D-Glucosamine 6-phosphate (R00768, EC 2.6.1.16). Catalysed by glutamine---fructose-6-phosphate transaminase (isomerizing): AVL59_04395, AVL59_41620.
L-Glutamine => 5-Phosphoribosylamine. 5-Phosphoribosylamine + Diphosphate + L-Glutamate <=> L-Glutamine + 5-Phospho-alpha-D-ribose 1-diphosphate + H2O (R01072, EC 2.4.2.14). Catalysed by amidophosphoribosyltransferase: AVL59_46285.
(S)-1-Pyrroline-5-carboxylate <=> L-Glutamate. (S)-1-Pyrroline-5-carboxylate + NAD+ + 2 H2O <=> L-Glutamate + NADH + H+ (R00707, EC 1.2.1.88). Catalysed by 1-pyrroline-5-carboxylate dehydrogenase: AVL59_08645.
(S)-1-Pyrroline-5-carboxylate <=> L-Glutamate. (S)-1-Pyrroline-5-carboxylate + NADP+ + 2 H2O <=> L-Glutamate + NADPH + H+ (R00708, EC 1.2.1.88). Catalysed by 1-pyrroline-5-carboxylate dehydrogenase: AVL59_08645.
L-Alanine <=> Pyruvate. L-Alanine + 2-Oxoglutarate <=> Pyruvate + L-Glutamate (R00258, EC 2.6.1.2). Catalysed by alanine-synthesizing transaminase: AVL59_13060, AVL59_05605.
Pyruvate => L-Alanine. L-Alanine + NAD+ + H2O <=> Pyruvate + Ammonia + NADH + H+ (R00396, EC 1.4.1.1). Catalysed by alanine dehydrogenase: AVL59_35600.
L-Aspartate <=> Oxaloacetate. L-Aspartate + 2-Oxoglutarate <=> Oxaloacetate + L-Glutamate (R00355, EC 2.6.1.1). Catalysed by aspartate aminotransferase: AVL59_02560, AVL59_04045.
L-Aspartate => Oxaloacetate. L-Aspartate + H2O + Oxygen <=> Oxaloacetate + Ammonia + Hydrogen peroxide (R00357, EC 1.4.3.16). Catalysed by L-aspartate oxidase: AVL59_02885.
L-Aspartate => Fumarate. L-Aspartate <=> Fumarate + Ammonia (R00490, EC 4.3.1.1). Catalysed by aspartate ammonia-lyase: AVL59_28190.
L-Aspartate <=> L-Asparagine. ATP + L-Aspartate + L-Glutamine + H2O <=> AMP + Diphosphate + L-Asparagine + L-Glutamate (R00578, EC 6.3.5.4). Catalysed by asparagine synthase (glutamine-hydrolysing): AVL59_38475, AVL59_07845, AVL59_31115, AVL59_26945, AVL59_11520, AVL59_27670, AVL59_19165, AVL59_24250, AVL59_26200.
L-Aspartate => N6-(1,2-Dicarboxyethyl)-AMP. GTP + IMP + L-Aspartate <=> GDP + Orthophosphate + N6-(1,2-Dicarboxyethyl)-AMP (R01135, EC 6.3.4.4). Catalysed by adenylosuccinate synthase: AVL59_01970.
N6-(1,2-Dicarboxyethyl)-AMP => Fumarate. N6-(1,2-Dicarboxyethyl)-AMP <=> Fumarate + AMP (R01083, EC 4.3.2.2). Catalysed by adenylosuccinate lyase: AVL59_31870.
L-Aspartate => N-Carbamoyl-L-aspartate. Carbamoyl phosphate + L-Aspartate <=> Orthophosphate + N-Carbamoyl-L-aspartate (R01397, EC 2.1.3.2). Catalysed by aspartate carbamoyltransferase catalytic subunit: AVL59_33900.
L-Aspartate => N-(L-Arginino)succinate. ATP + L-Citrulline + L-Aspartate <=> AMP + Diphosphate + N-(L-Arginino)succinate (R01954, EC 6.3.4.5). Catalysed by argininosuccinate synthase: AVL59_19795, AVL59_34375.
N-(L-Arginino)succinate => Fumarate. N-(L-Arginino)succinate <=> Fumarate + L-Arginine (R01086, EC 4.3.2.1). Catalysed by argininosuccinate lyase: AVL59_34370, AVL59_23100.

Compounds on the reference map, across all species
Ammonia; Pyruvate; L-Glutamate; 2-Oxoglutarate; Oxaloacetate; L-Alanine; Succinate; L-Aspartate; L-Glutamine; Fumarate; L-Asparagine; Citrate; Carbamoyl phosphate; Succinate semialdehyde; 4-Aminobutanoate; D-Glucosamine 6-phosphate; D-Aspartate; N-Carbamoyl-L-aspartate; 2-Oxoglutaramate; N-Acetyl-L-aspartate; 2-Oxosuccinamate; 5-Phosphoribosylamine; N-(L-Arginino)succinate; N6-(1,2-Dicarboxyethyl)-AMP; (S)-1-Pyrroline-5-carboxylate; N-Acetylaspartylglutamate; beta-Citryl-L-glutamate; N-Acetylaspartylglutamylglutamate

Modules complete in this genome
GABA (gamma-Aminobutyrate) shunt (M00027)

Related pathways
Glycolysis / Gluconeogenesis; Citrate cycle (TCA cycle); Arginine biosynthesis; Purine metabolism; Pyrimidine metabolism; Glycine, serine and threonine metabolism; Monobactam biosynthesis; Lysine biosynthesis; Arginine and proline metabolism; Histidine metabolism; beta-Alanine metabolism; Cyanoamino acid metabolism; D-Amino acid metabolism; Glutathione metabolism; Amino sugar and nucleotide sugar metabolism; Pyruvate metabolism; Glyoxylate and dicarboxylate metabolism; Butanoate metabolism; C5-Branched dibasic acid metabolism; Nicotinate and nicotinamide metabolism; Pantothenate and CoA biosynthesis; Porphyrin metabolism; Nitrogen metabolism
